L-valine biosynthesis in Faecalibacter macacae

Class: Amino-acid biosynthesis. Proteins placed by automatic annotation (unreviewed entries).

Sub-pathway: L-valine from pyruvate
Step 4 of 4: branched-chain-amino-acid transaminase (EC 2.6.1.42). Genes: EAH69_11370 (A0A3L9M4V7)
  L-leucine + 2-oxoglutarate = 4-methyl-2-oxopentanoate + L-glutamate [RHEA:18321]
  L-isoleucine + 2-oxoglutarate = (S)-3-methyl-2-oxopentanoate + L-glutamate [RHEA:24801]
  L-valine + 2-oxoglutarate = 3-methyl-2-oxobutanoate + L-glutamate [RHEA:24813]
